Pathway: Glyoxylate and dicarboxylate metabolism - Streptomyces fungicidicus
KEGG pathway sfug00630
Organism: Streptomyces fungicidicus (Prokaryotes > Bacteria > Actinomycetota > Streptomyces)
Genes are placed on KEGG's reference pathway by orthology. The organism may not use every step.
Class: Metabolism > Carbohydrate metabolism

## Glyoxylate cycle (module M00012, partly present)
Step 1: Acetyl-CoA + Oxaloacetate <=> Citrate. Citrate + CoA <=> Acetyl-CoA + H2O + Oxaloacetate (R00351, EC 2.3.3.1). Catalysed by citrate synthase: CNQ36_12410, CNQ36_15200.
Step 2: Citrate <=> cis-Aconitate. Citrate <=> cis-Aconitate + H2O (R01325, EC 4.2.1.3). Catalysed by aconitate hydratase: acnA (CNQ36_25395).
Step 3: cis-Aconitate <=> Isocitrate. Isocitrate <=> cis-Aconitate + H2O (R01900, EC 4.2.1.3). Catalysed by aconitate hydratase: acnA.
Step 4: Isocitrate => Glyoxylate. Reaction R00479. No gene is listed for this step.
Step 5: Acetyl-CoA + Glyoxylate <=> (S)-Malate. (S)-Malate + CoA <=> Acetyl-CoA + H2O + Glyoxylate (R00472, EC 2.3.3.9). Catalysed by malate synthase: CNQ36_26685.
Step 6: (S)-Malate <=> Oxaloacetate. (S)-Malate + NAD+ <=> Oxaloacetate + NADH + H+ (R00342, EC 1.1.1.37). Catalysed by malate dehydrogenase: CNQ36_21735.

## Propanoyl-CoA metabolism, propanoyl-CoA => succinyl-CoA (module M00741, partly present)
Step 1: Propanoyl-CoA => (S)-Methylmalonyl-CoA. ATP + Propanoyl-CoA + HCO3- <=> ADP + Orthophosphate + (S)-Methylmalonyl-CoA (R01859, EC 6.4.1.3). Catalysed by acetyl-CoA/propionyl-CoA/long-chain acyl-CoA carboxylase, biotin carboxylase, biotin carboxyl carrier protein: CNQ36_22195; propionyl-CoA/long-chain acyl-CoA carboxylase carboxyl transferase subunit: CNQ36_22220; acyl-CoA carboxylase epsilon subunit: CNQ36_22215.
Step 2: (S)-Methylmalonyl-CoA => (R)-Methylmalonyl-CoA. (R)-Methylmalonyl-CoA <=> (S)-Methylmalonyl-CoA (R02765, EC 5.1.99.1). Catalysed by methylmalonyl-CoA/ethylmalonyl-CoA epimerase: mce (CNQ36_24600).
Step 3: (R)-Methylmalonyl-CoA <=> Succinyl-CoA (R00833, EC 5.4.99.2). Catalysed by methylmalonyl-CoA mutase, N-terminal domain: CNQ36_21950.

## Further reactions
- Acetyl-CoA => Acetoacetyl-CoA. 2 Acetyl-CoA <=> CoA + Acetoacetyl-CoA (R00238, EC 2.3.1.9). Catalysed by acetyl-CoA C-acetyltransferase: CNQ36_30875, CNQ36_01150, CNQ36_14075, CNQ36_20225, CNQ36_24605, CNQ36_29535.
- Crotonoyl-CoA => (2S)-Ethylmalonyl-CoA. (2S)-Ethylmalonyl-CoA + NADP+ <=> Crotonoyl-CoA + CO2 + NADPH + H+ (R09291, EC 1.3.1.85). Catalysed by crotonyl-CoA carboxylase/reductase: ccrA (CNQ36_01460).
- (2S)-Ethylmalonyl-CoA <=> (2R)-Ethylmalonyl-CoA (R09979, EC 5.1.99.1). Catalysed by methylmalonyl-CoA/ethylmalonyl-CoA epimerase: mce.
- (2R)-Ethylmalonyl-CoA <=> (2S)-Methylsuccinyl-CoA (R09292, EC 5.4.99.63). Catalysed by ethylmalonyl-CoA mutase: CNQ36_27175.
- 2-Phosphoglycolate => Glycolate. 2-Phosphoglycolate + H2O <=> Glycolate + Orthophosphate (R01334, EC 3.1.3.18). Catalysed by phosphoglycolate phosphatase: CNQ36_15475.
- Glycolate + Oxygen <=> Glyoxylate + Hydrogen peroxide (R00475, EC 1.1.3.15). Catalysed by glycolate dehydrogenase FAD-linked subunit: CNQ36_13260.
- Hydrogen peroxide => Oxygen. 2 Hydrogen peroxide <=> Oxygen + 2 H2O (R00009, EC 1.11.1.6). Catalysed by catalase: CNQ36_32365, CNQ36_03475, CNQ36_23615.
- Glycine => L-Serine. 5,10-Methylenetetrahydrofolate + Glycine + H2O <=> Tetrahydrofolate + L-Serine (R00945, EC 2.1.2.1). Catalysed by glycine hydroxymethyltransferase: CNQ36_21790, CNQ36_24430, CNQ36_25030.
- Glycine => Ammonia. Glycine + Tetrahydrofolate + NAD+ <=> 5,10-Methylenetetrahydrofolate + Ammonia + CO2 + NADH + H+ (R01221, EC 1.4.1.27). Catalysed by glycine cleavage system P protein (glycine dehydrogenase): CNQ36_05435; dihydrolipoyl dehydrogenase: lpdA (CNQ36_09725); glycine cleavage system T protein (aminomethyltransferase): gcvT (CNQ36_25040); glycine cleavage system H protein: gcvH (CNQ36_25035).
- Glyoxylate => 2-Hydroxy-3-oxopropanoate. 2 Glyoxylate <=> 2-Hydroxy-3-oxopropanoate + CO2 (R00013, EC 4.1.1.47). Catalysed by tartronate-semialdehyde synthase: gcl (CNQ36_26510).
- Formate <=> CO2. Formate + NAD+ <=> H+ + CO2 + NADH (R00519, EC 1.17.1.9). Catalysed by formate dehydrogenase subunit gamma: CNQ36_07100.
- 2-Oxoglutarate + Glyoxylate => 2-Hydroxy-3-oxoadipate. 2-Hydroxy-3-oxoadipate + CO2 <=> 2-Oxoglutarate + Glyoxylate (R00474, EC 2.2.1.5). Catalysed by multifunctional 2-oxoglutarate metabolism enzyme: CNQ36_23935.
- Glycolate => Glyoxylate. Glycolate + Acceptor <=> Glyoxylate + Reduced acceptor (R00476, EC 1.1.99.14). Catalysed by glycolate dehydrogenase FAD-linked subunit: CNQ36_13260.
- L-Glutamate => L-Glutamine. ATP + L-Glutamate + Ammonia <=> ADP + Orthophosphate + L-Glutamine (R00253, EC 6.3.1.2). Catalysed by glutamine synthetase: CNQ36_06735, glnA (CNQ36_09810), CNQ36_09845, glnA (CNQ36_09975).
- Hydroxypyruvate <=> 2-Hydroxy-3-oxopropanoate (R01394, EC 5.3.1.22). Catalysed by hydroxypyruvate isomerase: CNQ36_26530.
- D-Glycerate <=> 2-Hydroxy-3-oxopropanoate. D-Glycerate + NAD+ <=> 2-Hydroxy-3-oxopropanoate + NADH + H+ (R01745, EC 1.1.1.60). Catalysed by 2-hydroxy-3-oxopropionate reductase: CNQ36_26525.
- D-Glycerate <=> 2-Hydroxy-3-oxopropanoate. D-Glycerate + NADP+ <=> 2-Hydroxy-3-oxopropanoate + NADPH + H+ (R01747, EC 1.1.1.60). Catalysed by 2-hydroxy-3-oxopropionate reductase: CNQ36_26525.
- D-Glycerate => 2-Phospho-D-glycerate. D-Glycerate + ATP <=> 2-Phospho-D-glycerate + ADP (R08572, EC 2.7.1.165). Catalysed by glycerate 2-kinase: CNQ36_27140.
- Acetate => Acetyl-CoA. ATP + Acetate + CoA <=> AMP + Diphosphate + Acetyl-CoA (R00235, EC 6.2.1.1). Catalysed by acetyl-CoA synthetase: CNQ36_31550, acs (CNQ36_19175), CNQ36_26500.
- 4-Hydroxy-2-oxoglutarate <=> Pyruvate + Glyoxylate (R00470, EC 4.1.3.42). Catalysed by 2-dehydro-3-deoxyphosphogluconate aldolase / (4S)-4-hydroxy-2-oxoglutarate aldolase: CNQ36_10510.
- N-Formylderivatives => Formate. 10-Formyltetrahydrofolate + H2O <=> Formate + Tetrahydrofolate (R00944, EC 3.5.1.10). Catalysed by formyltetrahydrofolate deformylase: purU (CNQ36_15130).

## Compounds on the reference map, across all species
Oxygen; CO2; Ammonia; Pyruvate; Acetyl-CoA; L-Glutamate; 2-Oxoglutarate; Hydrogen peroxide; Acetate; Oxaloacetate; Glycine; Succinate; Glyoxylate; Formate; L-Glutamine; L-Serine; Succinyl-CoA; Propanoyl-CoA; Glycerone phosphate; Butanoyl-CoA; (S)-Malate; Citrate; Glycolate; Hydroxypyruvate; 3-Phospho-D-glycerate; Oxalate; D-Glycerate; Glycolaldehyde; Isocitrate; Oxalyl-CoA; Acetoacetyl-CoA; cis-Aconitate; meso-Tartaric acid; 2-Phospho-D-glycerate; (S)-Methylmalonyl-CoA; Formyl-CoA; Crotonoyl-CoA; Pentanoyl-CoA; (R,R)-Tartaric acid; Dihydroxyfumarate; 2-Phosphoglycolate; 4-Hydroxy-2-oxoglutarate; 2-Hydroxy-3-oxopropanoate; D-Ribulose 1,5-bisphosphate; (R)-Methylmalonyl-CoA; Ethylene glycol; Mesaconate; 3-Ethylmalate; 3-Oxalomalate; 3-Propylmalate; Formyl phosphate; 2-Hydroxy-3-oxoadipate; 2-Hydroxy-3-oxosuccinate; trans-2,3-Epoxysuccinate; (R)-3-Hydroxybutanoyl-CoA; L-threo-3-Methylaspartate; L-Malyl-CoA; L-erythro-3-Methylmalyl-CoA; 2-Methylfumaryl-CoA; N-Formylderivatives; (2S)-Ethylmalonyl-CoA; (2S)-Methylsuccinyl-CoA; (2R)-Ethylmalonyl-CoA; D-Ribulose 1-phosphate

## Modules complete in this genome
- Glycine cleavage system (M00621)

## Related pathways
- Glycolysis / Gluconeogenesis; Citrate cycle (TCA cycle); Pentose phosphate pathway; Ascorbate and aldarate metabolism; Fatty acid degradation; Purine metabolism; Alanine, aspartate and glutamate metabolism; Glycine, serine and threonine metabolism; Pyruvate metabolism; Carbon fixation by Calvin cycle; Vitamin B6 metabolism; Nitrogen metabolism
